One subsystem of Gut microbiome atlas model msp_1076, a genome-scale metabolic model of unclassified Bilophila (metagenomic species pangenome msp_1076): 4 reactions.
The model file names no subsystems; reactions are grouped by the subsystem or pathway that their identifiers have in BiGG, VMH, KEGG or MetaCyc, so a group may be only a fragment of its pathway.

reaction | equation | compartment | EC | gene rule | PMID
3beta-Hydroxyandrost-5-en-17-one 3-sulfate sulfohydrolase | H2O + Dehydroepiandrosterone sulfate → Sulfate + H+ + DHA | cytosol | 3.1.6.2 | - | -
Cholesterol-sulfate sulfohydrolase | Sulfate + Cholesterol ⇌ H2O + Cholesterol sulfate | cytosol | 3.1.6.2 | - | -
Pregnenolone-sulfate sulfohydrolase | Sulfate + Pregnenolone ⇌ H2O + Pregnenolone sulfate | cytosol | 3.1.6.2 | - | -
Estrone 3-sulfate sulfohydrolase | H2O + Estrone 3-sulfate → Sulfate + H+ + Estrone | cytosol | 3.1.6.1 | - | -

Subsystem: Steroid hormone biosynthesis